Glycolysis in Salipiger aestuarii

Class: Carbohydrate degradation. Proteins placed by automatic annotation (unreviewed entries).

Sub-pathway: D-glyceraldehyde 3-phosphate and glycerone phosphate from D-glucose
Step 2 of 4: glucose-6-phosphate isomerase (EC 5.3.1.9). Genes: pgi (ATI53_100670, A0A327YIV2)
  alpha-D-glucose 6-phosphate = beta-D-fructose 6-phosphate [RHEA:11816]

Sub-pathway: D-glyceraldehyde 3-phosphate from glycerone phosphate
Step 1 of 1: triose-phosphate isomerase (EC 5.3.1.1). Genes: tpiA (ATI53_10779, A0A327XIF2)
  D-glyceraldehyde 3-phosphate = dihydroxyacetone phosphate [RHEA:18585]

Sub-pathway: pyruvate from D-glyceraldehyde 3-phosphate
Step 2 of 5: phosphoglycerate kinase (EC 2.7.2.3). Genes: pgk (ATI53_102552, A0A327Y211)
  (2R)-3-phosphoglycerate + ATP = (2R)-3-phospho-glyceroyl phosphate + ADP [RHEA:14801]
Step 3 of 5: phosphoglycerate mutase (2,3-diphosphoglycerate-dependent) (EC 5.4.2.11); phosphoglycerate mutase (2,3-diphosphoglycerate-independent) (EC 5.4.2.12). Genes: gpmI (ATI53_104312, A0A327XUI3)
  (2R)-2-phosphoglycerate = (2R)-3-phosphoglycerate [RHEA:15901]
Step 4 of 5: phosphopyruvate hydratase (EC 4.2.1.11). Genes: eno (ATI53_102648, A0A327Y4N6)
  (2R)-2-phosphoglycerate = phosphoenolpyruvate + H2O [RHEA:10164]
Step 5 of 5: pyruvate kinase (EC 2.7.1.40). Genes: ATI53_100161 (A0A327YRZ9)
  pyruvate + ATP = phosphoenolpyruvate + ADP + H(+) [RHEA:18157]

Not placed at a step:
Other members. Genes: ATI53_101127 (A0A327YKE1)
